# Cyanoamino acid metabolism - Erwinia amylovora ATCC 49946
KEGG pathway eay00460
Organism: Erwinia amylovora ATCC 49946 (Prokaryotes > Bacteria > Enterobacteria > Erwinia)
The steps and any description are KEGG's general ones. This genome's genes are matched to them by orthology.
Class: Metabolism > Metabolism of other amino acids

Reactions:
  L-Asparagine => L-Aspartate. L-Asparagine + H2O <=> L-Aspartate + Ammonia (R00485, EC 3.5.1.1). Catalysed by L-asparaginase: ansA (EAM_1927); L-asparaginase / beta-aspartyl-peptidase: EAM_1285.
  3-Cyano-L-alanine => gamma-Glutamyl-beta-cyanoalanine. 3-Cyano-L-alanine + L-Glutamate <=> gamma-Glutamyl-beta-cyanoalanine + H2O (R03970, EC 2.3.2.2). Catalysed by gamma-glutamyltranspeptidase / glutathione hydrolase: ggt (EAM_2935), ggt (EAM_3279).
  3-Aminopropiononitrile => gamma-Glutamyl-beta-aminopropiononitrile. 3-Aminopropiononitrile + L-Glutamate <=> gamma-Glutamyl-beta-aminopropiononitrile + H2O (R03971, EC 2.3.2.2). Catalysed by gamma-glutamyltranspeptidase / glutathione hydrolase: ggt.
  Dhurrin => (S)-4-Hydroxymandelonitrile. Dhurrin + H2O <=> (S)-4-Hydroxymandelonitrile + beta-D-Glucose (R10035, EC 3.2.1.21). Catalysed by beta-glucosidase: bglX (EAM_1236).
  Glycine <=> L-Serine. 5,10-Methylenetetrahydrofolate + Glycine + H2O <=> Tetrahydrofolate + L-Serine (R00945, EC 2.1.2.1). Catalysed by glycine hydroxymethyltransferase: glyA (EAM_2497).
  Prunasin => Mandelonitrile. Prunasin + H2O <=> Mandelonitrile + D-Glucose (R02558, EC 3.2.1.21). Catalysed by beta-glucosidase: bglX.
  Amygdalin => Prunasin. Prunasin + D-Glucose <=> Amygdalin + H2O (R02985, EC 3.2.1.21). Catalysed by beta-glucosidase: bglX.
  Lotaustralin => (2R)-2-Hydroxy-2-methylbutanenitrile. Lotaustralin + H2O <=> (2R)-2-Hydroxy-2-methylbutanenitrile + beta-D-Glucose (R10039, EC 3.2.1.21). Catalysed by beta-glucosidase: bglX.
  Linamarin => Acetone cyanohydrin. Linamarin + H2O <=> Acetone cyanohydrin + beta-D-Glucose (R10040, EC 3.2.1.21). Catalysed by beta-glucosidase: bglX.

Compounds on the reference map, across all species:
Ammonia; Glycine; L-Aspartate; L-Serine; L-Phenylalanine; L-Tyrosine; L-Cysteine; L-Asparagine; L-Valine; Glutamate; L-Isoleucine; Formamide; Mandelonitrile; Prunasin; Hydrogen cyanide; Alanine; Linamarin; 3-Cyano-L-alanine; Acetone cyanohydrin; N-Hydroxy-L-tyrosine; (E)-2-Methylpropanal oxime; (S)-4-Hydroxymandelonitrile; (E)-4-Hydroxyphenylacetaldoxime; Dhurrin; 3-Aminopropiononitrile; gamma-Glutamyl-beta-cyanoalanine; alpha-Aminopropiononitrile; gamma-Amino-gamma-cyanobutanoate; gamma-Glutamyl-beta-aminopropiononitrile; Amygdalin; Lotaustralin; N,N-Dihydroxy-L-tyrosine; Phenylacetonitrile; (Z)-Phenylacetaldehyde oxime; (2R)-2-Hydroxy-2-methylbutanenitrile; (E)-2-Methylbutanal oxime; N-Hydroxy-L-phenylalanine; (E)-Phenylacetaldoxime; N,N-Dihydroxy-L-phenylalanine; N-Hydroxy-L-isoleucine; N,N-Dihydroxy-L-isoleucine; (Z)-2-Methylbutanal oxime; N-Hydroxy-L-valine; N,N-Dihydroxy-L-valine; (Z)-2-Methylpropanal oxime

Related pathways:
  Alanine, aspartate and glutamate metabolism; Glycine, serine and threonine metabolism; Cysteine and methionine metabolism; Valine, leucine and isoleucine biosynthesis; Tyrosine metabolism; Phenylalanine metabolism; beta-Alanine metabolism; Selenocompound metabolism; D-Amino acid metabolism; Glutathione metabolism; Nitrogen metabolism
